Pyruvate metabolism - Neisseria sicca
KEGG pathway nsc00620
Organism: Neisseria sicca (Prokaryotes > Bacteria > Betaproteobacteria > Neisseria)
Genes are placed on KEGG's reference pathway by orthology. The organism may not use every step.
Class: Metabolism > Carbohydrate metabolism

## Pyruvate oxidation, pyruvate => acetyl-CoA (module M00307, complete in this genome)
Step 1: Pyruvate + Thiamin diphosphate => 2-(alpha-Hydroxyethyl)thiamine diphosphate. Pyruvate + Thiamin diphosphate <=> 2-(alpha-Hydroxyethyl)thiamine diphosphate + CO2 (R00014, EC 1.2.4.1). Catalysed by pyruvate dehydrogenase E1 component: aceE (J7445_04565).
Step 2: 2-(alpha-Hydroxyethyl)thiamine diphosphate + Enzyme N6-(lipoyl)lysine <=> [Dihydrolipoyllysine-residue acetyltransferase] S-acetyldihydrolipoyllysine + Thiamin diphosphate (R03270, EC 1.2.4.1). Catalysed by pyruvate dehydrogenase E1 component: aceE.
Step 3: [Dihydrolipoyllysine-residue acetyltransferase] S-acetyldihydrolipoyllysine <=> Acetyl-CoA + Enzyme N6-(dihydrolipoyl)lysine. Acetyl-CoA + Enzyme N6-(dihydrolipoyl)lysine <=> CoA + [Dihydrolipoyllysine-residue acetyltransferase] S-acetyldihydrolipoyllysine (R02569, EC 2.3.1.12). Catalysed by pyruvate dehydrogenase E2 component (dihydrolipoyllysine-residue acetyltransferase): aceF (J7445_04560).
- Alternative to steps 1-3: Pyruvate => Acetyl-CoA. Pyruvate + CoA + NAD+ <=> Acetyl-CoA + CO2 + NADH + H+ (R00209, EC 1.2.1.104). Catalysed by pyruvate dehydrogenase E1 component: aceE; dihydrolipoyl dehydrogenase: lpdA (J7445_02005), lpdA (J7445_04555), J7445_07435; pyruvate dehydrogenase E2 component (dihydrolipoyllysine-residue acetyltransferase): aceF.
Step 4: Enzyme N6-(dihydrolipoyl)lysine <=> Enzyme N6-(lipoyl)lysine. Enzyme N6-(dihydrolipoyl)lysine + NAD+ <=> Enzyme N6-(lipoyl)lysine + NADH + H+ (R07618, EC 1.8.1.4). Catalysed by dihydrolipoyl dehydrogenase: lpdA, J7445_07435.

## Phosphate acetyltransferase-acetate kinase pathway, acetyl-CoA => acetate (module M00579, complete in this genome)
Step 1: Acetyl-CoA <=> Acetyl phosphate. Acetyl-CoA + Orthophosphate <=> CoA + Acetyl phosphate (R00230, EC 2.3.1.8). Catalysed by phosphate acetyltransferase: pta (J7445_01490).
Step 2: Acetyl phosphate <=> Acetate. ATP + Acetate <=> ADP + Acetyl phosphate (R00315, EC 2.7.2.1). Catalysed by acetate kinase: J7445_06590, J7445_08605.

## CAM (Crassulacean acid metabolism), dark (module M00168, complete in this genome)
Step 1: Phosphoenolpyruvate + CO2 => Oxaloacetate. Orthophosphate + Oxaloacetate <=> H2O + Phosphoenolpyruvate + CO2 (R00345, EC 4.1.1.31). Catalysed by phosphoenolpyruvate carboxylase: ppc (J7445_08690).
Step 2: Oxaloacetate <=> (S)-Malate. (S)-Malate + NAD+ <=> Oxaloacetate + NADH + H+ (R00342, EC 1.1.1.37). Catalysed by malate dehydrogenase: J7445_05415.

## Further reactions
- (S)-Malate <=> Pyruvate + CO2. (S)-Malate + NADP+ <=> Pyruvate + CO2 + NADPH + H+ (R00216, EC 1.1.1.40). Catalysed by malate dehydrogenase (oxaloacetate-decarboxylating)(NADP+): J7445_07905.
- Pyruvate <=> Phosphoenolpyruvate. ATP + Pyruvate + H2O <=> AMP + Phosphoenolpyruvate + Orthophosphate (R00199, EC 2.7.9.2). Catalysed by pyruvate, water dikinase: ppsA (J7445_02905).
- Phosphoenolpyruvate => Pyruvate. ATP + Pyruvate <=> ADP + Phosphoenolpyruvate (R00200, EC 2.7.1.40). Catalysed by pyruvate kinase: pyk (J7445_10800).
- Acetyl-CoA + Formate <=> Pyruvate. Acetyl-CoA + Formate <=> CoA + Pyruvate (R00212, EC 2.3.1.54). Catalysed by formate C-acetyltransferase: pflB (J7445_04815).
- Acetyl-CoA => Malonyl-CoA. ATP + Acetyl-CoA + HCO3- <=> ADP + Orthophosphate + Malonyl-CoA (R00742, EC 6.4.1.2). Catalysed by acetyl-CoA carboxylase, biotin carboxylase subunit: accC (J7445_00705); acetyl-CoA carboxylase carboxyl transferase subunit alpha: J7445_05085; acetyl-CoA carboxylase carboxyl transferase subunit beta: J7445_06720; acetyl-CoA carboxylase biotin carboxyl carrier protein: J7445_00715.
- Acetyl-CoA => alpha-Isopropylmalate. alpha-Isopropylmalate + CoA <=> Acetyl-CoA + 3-Methyl-2-oxobutanoic acid + H2O (R01213, EC 2.3.3.13). Catalysed by 2-isopropylmalate synthase: J7445_04430.
- Pyruvate <=> (R)-Lactate. (R)-Lactate + Quinone <=> Pyruvate + Hydroquinone (R11591, EC 1.1.5.12). Catalysed by D-lactate dehydrogenase (quinone): dld (J7445_06010).
- (R)-Lactate <=> Pyruvate. (R)-Lactate + NAD+ <=> Pyruvate + NADH + H+ (R00704, EC 1.1.1.28). Catalysed by D-lactate dehydrogenase (quinone): dld.
- Phosphoenolpyruvate => Pyruvate. Nucleoside triphosphate + Pyruvate <=> NDP + Phosphoenolpyruvate (R02320, EC 2.7.1.40). Catalysed by pyruvate kinase: pyk.
- (S)-Malate <=> Fumarate. (S)-Malate <=> Fumarate + H2O (R01082, EC 4.2.1.2). Catalysed by fumarate hydratase, class I: J7445_07470; fumarate hydratase, class II: fumC (J7445_06245).
- (S)-Malate <=> Oxaloacetate. (S)-Malate + FAD <=> Oxaloacetate + FADH2 (R01257, EC 1.1.5.4). Catalysed by malate dehydrogenase (quinone): J7445_11125.
- (S)-Lactate => Pyruvate. (S)-Lactate + 2 Ferricytochrome c <=> Pyruvate + 2 Ferrocytochrome c + 2 H+ (R00196, EC 1.1.2.3). Catalysed by L-lactate dehydrogenase (cytochrome): J7445_05060.
- (S)-Lactate <=> Pyruvate. (S)-Lactate + NAD+ <=> Pyruvate + NADH + H+ (R00703, EC 1.1.1.27). Catalysed by L-lactate dehydrogenase: J7445_06535.
- Acetaldehyde <=> Acetyl-CoA. Acetaldehyde + CoA + NAD+ <=> Acetyl-CoA + NADH + H+ (R00228, EC 1.2.1.10). Catalysed by acetaldehyde dehydrogenase / alcohol dehydrogenase: adhE (J7445_11065).
- Acetaldehyde <=> Acetate. Acetaldehyde + NAD+ + H2O <=> Acetate + NADH + H+ (R00710, EC 1.2.1.3). Catalysed by aldehyde dehydrogenase (NAD+): J7445_01110.
- Ethanol <=> Acetaldehyde. Ethanol + NAD+ <=> Acetaldehyde + NADH + H+ (R00754, EC 1.1.1.1). Catalysed by S-(hydroxymethyl)glutathione dehydrogenase / alcohol dehydrogenase: J7445_05530; acetaldehyde dehydrogenase / alcohol dehydrogenase: adhE; alcohol dehydrogenase, propanol-preferring: adhP (J7445_01105).
- (R)-S-Lactoylglutathione => (R)-Lactate. (R)-S-Lactoylglutathione + H2O <=> Glutathione + (R)-Lactate (R01736, EC 3.1.2.6). Catalysed by hydroxyacylglutathione hydrolase: gloB (J7445_06400), J7445_10580.
- Methylglyoxal => Pyruvate. Methylglyoxal + NAD+ + H2O <=> Pyruvate + NADH + H+ (R00203, EC 1.2.1.22). Catalysed by lactaldehyde dehydrogenase / glycolaldehyde dehydrogenase: aldA (J7445_09645).
- (S)-Lactaldehyde => (S)-Lactate. (S)-Lactaldehyde + NAD+ + H2O <=> (S)-Lactate + NADH + H+ (R01446, EC 1.2.1.22). Catalysed by lactaldehyde dehydrogenase / glycolaldehyde dehydrogenase: aldA.
- (R)-S-Lactoylglutathione <=> Methylglyoxal. (R)-S-Lactoylglutathione <=> Glutathione + Methylglyoxal (R02530, EC 4.4.1.5). Catalysed by lactoylglutathione lyase: gloA (J7445_06255).

## Compounds on the reference map, across all species
Pyruvate; Acetyl-CoA; Acetate; Oxaloacetate; Succinate; Formate; Thiamin diphosphate; Phosphoenolpyruvate; Malonyl-CoA; Acetaldehyde; Fumarate; (S)-Malate; (S)-Lactate; Acetyl phosphate; (R)-Lactate; Acetoacetyl-CoA; (S)-Lactaldehyde; Ethanol; Methylglyoxal; (R)-Lactaldehyde; (R)-2-Hydroxybutane-1,2,4-tricarboxylate; (R)-2-Ethylmalate; alpha-Isopropylmalate; Acetylenedicarboxylate; (R)-S-Lactoylglutathione; 2-Hydroxyethylenedicarboxylate; 2-(alpha-Hydroxyethyl)thiamine diphosphate; Acetyl adenylate; 2-Propylmalate; Enzyme N6-(lipoyl)lysine; Enzyme N6-(dihydrolipoyl)lysine; [Dihydrolipoyllysine-residue acetyltransferase] S-acetyldihydrolipoyllysine

## Modules complete in this genome
- Phosphate acetyltransferase-acetate kinase pathway, acetyl-CoA => acetate (M00579)
- CAM (Crassulacean acid metabolism), dark (M00168)
- Pyruvate oxidation, pyruvate => acetyl-CoA (M00307)

## Related pathways
- Glycolysis / Gluconeogenesis; Citrate cycle (TCA cycle); Fatty acid biosynthesis; Alanine, aspartate and glutamate metabolism; Glycine, serine and threonine metabolism; Valine, leucine and isoleucine biosynthesis; Lysine biosynthesis; Glyoxylate and dicarboxylate metabolism; Propanoate metabolism; Butanoate metabolism; Nicotinate and nicotinamide metabolism
